Organism: Thermoactinomyces intermedius. Proteins placed by automatic annotation (unreviewed entries).

Member: coproporphyrinogen III oxidase (coproporphyrin-forming) (EC 1.3.3.15). Genes: hemY (I8U20_11920, A0A8I1AFB4)
  coproporphyrinogen III + 3 O2 = coproporphyrin III + 3 H2O2 [RHEA:43436]
Member: coproporphyrin ferrochelatase (EC 4.99.1.9). Genes: cpfC (I8U20_11915, A0A8I1AEU8)
  Fe-coproporphyrin III + 2 H(+) = coproporphyrin III + Fe(2+) [RHEA:49572]

Pathway: protoheme biosynthesis (porphyrin-containing compound metabolism) in Thermoactinomyces intermedius.
